DNA replication in Bradyrhizobium centrolobii

Class: Genetic information processing. Proteins placed by automatic annotation (unreviewed entries).

Member: ribonucleoside-diphosphate reductase (EC 1.17.4.1). Genes: AYJ54_24525 (A0A176YDF3), AYJ54_24520 (A0A176YDG6)
  a 2'-deoxyribonucleoside 5'-diphosphate + [thioredoxin]-disulfide + H2O = a ribonucleoside 5'-diphosphate + [thioredoxin]-dithiol [RHEA:23252]
